Organism: Cobetia crustatorum. Proteins placed by automatic annotation (unreviewed entries).

Sub-pathway: S-adenosylmethioninamine from S-adenosyl-L-methionine
Step 1 of 1: adenosylmethionine decarboxylase (EC 4.1.1.50). Genes: speD (FQP86_14685, A0A558HH25)
  S-adenosyl-L-methionine + H(+) = S-adenosyl 3-(methylsulfanyl)propylamine + CO2 [RHEA:15981]

Pathway: S-adenosylmethioninamine biosynthesis (amine and polyamine biosynthesis) in Cobetia crustatorum.
